ADP-L-glycero-beta-D-manno-heptose biosynthesis in Leptospira broomii serovar Hurstbridge str. 5399

Class: Nucleotide-sugar biosynthesis. Proteins placed by automatic annotation (unreviewed entries).

Sub-pathway: ADP-L-glycero-beta-D-manno-heptose from D-glycero-beta-D-manno-heptose 7-phosphate
Step 4 of 4: ADP-glyceromanno-heptose 6-epimerase (EC 5.1.3.20). Genes: rfaD (LEP1GSC050_1130, T0GIS3)
  ADP-D-glycero-beta-D-manno-heptose = ADP-L-glycero-beta-D-manno-heptose [RHEA:17577]
